# Cellular respiration > oxidative phosphorylation > NADH dehydrogenase complex > module Q (electron output) > component NQO5

Organism: Hordeum vulgare
Source: MapMan bin assignment (PLAZA 5.0)

Genes assigned to this bin (6):
- Horvu_MOREX_1H01G238000
- Horvu_MOREX_Un01G059400
- Horvu_MOREX_6H01G384600
- Horvu_MOREX_Un01G071200
- Horvu_MOREX_Un01G045700
- Horvu_MOREX_Un01G045200

Identifier: 2.4.1.2.2
Parent bin: Cellular respiration > oxidative phosphorylation > NADH dehydrogenase complex > module Q (electron output)
